Organism: Moschus moschiferus. Proteins placed by automatic annotation (unreviewed entries).

Sub-pathway: D-glyceraldehyde 3-phosphate and acetaldehyde from 2-deoxy-alpha-D-ribose 1-phosphate
Step 2 of 2: deoxyribose-phosphate aldolase (EC 4.1.2.4). Genes: ENSMMSG00000007968.1 (A0A8C6D440), ENSMMSG00000022216.1 (A0A8C6FVH7)
  2-deoxy-D-ribose 5-phosphate = D-glyceraldehyde 3-phosphate + acetaldehyde [RHEA:12821]

Pathway: 2-deoxy-D-ribose 1-phosphate degradation (carbohydrate degradation) in Moschus moschiferus.
